Organism: Staphylococcus argenteus. Proteins placed by automatic annotation (unreviewed entries).

Member: N-acetylmuramic acid 6-phosphate etherase (EC 4.2.1.126). Genes: murQ (BN1326_30057, A0A7U7JSF8)
  N-acetyl-D-muramate 6-phosphate + H2O = N-acetyl-D-glucosamine 6-phosphate + (R)-lactate [RHEA:26410]

Pathway: N-acetylmuramate degradation (amino-sugar metabolism) in Staphylococcus argenteus.
